Galactose metabolism in Montanilutibacter psychrotolerans

Class: Carbohydrate metabolism. Proteins placed by automatic annotation (unreviewed entries).

Member: UDP-glucose 4-epimerase (EC 5.1.3.2). Genes: galE (EER27_12470, A0A3M8SWS5)
  UDP-alpha-D-glucose = UDP-alpha-D-galactose [RHEA:22168]
